Organism: Parabacteroides distasonis ATCC 8503. Proteins placed by automatic annotation (unreviewed entries).

Sub-pathway: NAD(+) from deamido-NAD(+) (L-Gln route)
Step 1 of 1: NAD(+) synthase (glutamine-hydrolyzing) (EC 6.3.5.1). Genes: nadE (BDI_0318, A6L8T9)
  deamido-NAD(+) + L-glutamine + ATP + H2O = L-glutamate + AMP + diphosphate + NAD(+) + H(+) [RHEA:24384]

Sub-pathway: iminoaspartate from L-aspartate (oxidase route)
Step 1 of 1: L-aspartate oxidase (EC 1.4.3.16). Genes: BDI_3033 (A6LGC7)
  L-aspartate + O2 = iminosuccinate + H2O2 [RHEA:25876]

Sub-pathway: quinolinate from iminoaspartate
Step 1 of 1: quinolinate synthase (EC 2.5.1.72). Genes: nadA (BDI_3014, A6LGA8)
  iminosuccinate + dihydroxyacetone phosphate = quinolinate + phosphate + 2 H2O + H(+) [RHEA:25888]

Sub-pathway: nicotinate D-ribonucleotide from quinolinate
Step 1 of 1: nicotinate-nucleotide diphosphorylase (carboxylating) (EC 2.4.2.19). Genes: BDI_2086 (A6LDQ3)
  nicotinate beta-D-ribonucleotide + CO2 + diphosphate = quinolinate + 5-phospho-alpha-D-ribose 1-diphosphate + 2 H(+) [RHEA:12733]

Pathway: NAD(+) biosynthesis (cofactor biosynthesis) in Parabacteroides distasonis ATCC 8503.
